Phosphatidylcholine biosynthesis in Calocera cornea HHB12733

Class: Phospholipid metabolism. Proteins placed by automatic annotation (unreviewed entries).

Member: phosphatidylethanolamine N-methyltransferase (EC 2.1.1.17). Genes: CALCODRAFT_476321 (A0A165D5V3)
  a 1,2-diacyl-sn-glycero-3-phosphoethanolamine + S-adenosyl-L-methionine = a 1,2-diacyl-sn-glycero-3-phospho-N-methylethanolamine + S-adenosyl-L-homocysteine + H(+) [RHEA:11164]
Member: phosphatidyl-N-methylethanolamine N-methyltransferase (EC 2.1.1.71). Genes: CALCODRAFT_495223 (A0A165GJI2)
  a 1,2-diacyl-sn-glycero-3-phospho-N-methylethanolamine + S-adenosyl-L-methionine = a 1,2-diacyl-sn-glycero-3-phospho-N,N-dimethylethanolamine + S-adenosyl-L-homocysteine + H(+) [RHEA:32735]
  a 1,2-diacyl-sn-glycero-3-phospho-N,N-dimethylethanolamine + S-adenosyl-L-methionine = a 1,2-diacyl-sn-glycero-3-phosphocholine + S-adenosyl-L-homocysteine + H(+) [RHEA:32739]
